# Photosynthesis > photophosphorylation > cyclic electron flow

Organism: Spirodela polyrhiza
Source: MapMan bin assignment (PLAZA 5.0)

Photosynthesis > photophosphorylation > cyclic electron flow > PGR5-PGRL1 complex (3):
- Spipo17G0046900
- Spipo17G0005100
- Spipo16G0047200

Identifier: 1.1.6
Parent bin: Photosynthesis > photophosphorylation
Child terms with annotated genes: Photosynthesis > photophosphorylation > cyclic electron flow > PGR5-PGRL1 complex (3)
